Type IV secretion system in Ewingella americana B6-1

Genome GCF_014233485.1 (Gammaproteobacteria); 1 of 18 orthologous groups present.

- VirD4, Type IV secretion/DNA transfer system ATPase VirD4/TraG/TraD (COG3505): GXP68_RS23275 (WP_185690625.1, 851 aa)
Not found in this genome: VirB1 (COG6031), VirB2 (COG3838), VirB3 (COG3702), VirB4 (COG3451), VirB5 (COG6032), VirB6 (COG3704), VirB7 (COG6033), VirB8 (COG3736), VirB9 (COG3504), VirB10 (COG2948), VirB11 (COG0630), VirD2 (COG3843), VirJ (COG3946), TraF (COG4959), TrbD (COG5268), TrbF (COG3701), TrbL (COG3846)
